phaeogem Schizocladia ischiensis: flavonoid biosynthesis
Organism: Schizocladia ischiensis
3 reactions and 6 genes.

1. 4-Coumarate:CoA ligase (AMP-forming) (4-COUMARATE--COA-LIGASE-RXN)
   4-coumarate + coenzyme A + ATP → (E)-4-coumaroyl-CoA + AMP + diphosphate  (cytosol)
   Genes: S_ischiensis_contig79_19149_1

2. rxn01178 (NARINGENIN-CHALCONE-SYNTHASE-RXN)
   3 H+ + 3 malonyl-CoA + (E)-4-coumaroyl-CoA → naringenin chalcone + 3 CO2 + 4 coenzyme A  (cytosol)
   Genes: (S_ischiensis_contig79_19195_1) or (S_ischiensis_contig37_11295_1) or (S_ischiensis_contig37_11295_1 and S_ischiensis_contig79_19195_1)

3. Naringenin chalcone isomerase (APIGNAR-RXN)
   naringenin chalcone → (2S)-naringenin  (cytosol)
   Genes: (S_ischiensis_contig25_7951_1) or (S_ischiensis_contig38_11433_1) or (S_ischiensis_contig65_17322_1)